Redox homeostasis > ascorbate-based redox regulation > ascorbate metabolism > L-galactose biosynthesis pathway > GDP-D-mannose-epimerase (GME)
Salvia bowleyana, MapMan bin assignment (PLAZA 5.0)

Identifier: 10.5.6.1.4
Parent bin: Redox homeostasis > ascorbate-based redox regulation > ascorbate metabolism > L-galactose biosynthesis pathway

Genes assigned to this bin (1):
- SalBow2G3200
